Myo-inositol biosynthesis in Plasmodiophora brassicae

Class: Polyol metabolism. Proteins placed by automatic annotation (unreviewed entries).

Sub-pathway: myo-inositol from D-glucose 6-phosphate
Step 1 of 2: inositol-3-phosphate synthase (EC 5.5.1.4). Genes: PBRA_004572 (A0A0G4IL21)
  D-glucose 6-phosphate = 1D-myo-inositol 3-phosphate [RHEA:10716]
Step 2 of 2: inositol-phosphate phosphatase (EC 3.1.3.25); D-galactose 1-phosphate phosphatase (EC 3.1.3.94). Genes: PBRA_002086 (A0A0G4J1M6)
  a myo-inositol phosphate + H2O = myo-inositol + phosphate [RHEA:24056]
  alpha-D-galactose 1-phosphate + H2O = D-galactose + phosphate [RHEA:29315]
